Responses to stimuli: abiotic stimuli and stresses

Organism: Brassica oleracea
Source: Plant Reactome R-BOL-8932729; GO: response to stimulus (GO:0050896)

Inferred computationally, by protein orthology, from the curated rice pathway; names of forms and residue numbers follow that pathway's proteins.

Contains the pathways:
- Response to cold temperature
- Response to submergence
- Response to Drought
- Flowering under drought stress
- Response to heavy metals
- Response to salinity
- Gravitropism under normal or artificial gravity environments

Members (sub-pathways included) (397): Bo00916s040, Bo01234s020, Bo01335s010, Bo01390s040, Bo03620s010, Bo04101s010, Bo2g001120, Bo2g013980, Bo2g048150, Bo2g072950, Bo3g019450, Bo3g019460, Bo4g017400, Bo5g014950, Bo5g091760, Bo5g126080, Bo6g009280, Bo7g025330, Bo7g099140, Bo7g101320, Bo9g028820, Bo9g030780, Bo9g130840, LOC106292572, LOC106292610, LOC106292692, LOC106292781, LOC106292870, LOC106292942, LOC106292962, LOC106293014, LOC106293423, LOC106293491, LOC106293525, LOC106293681, LOC106293928, LOC106293944, LOC106293979, LOC106294220, LOC106294529, LOC106294589, LOC106294742, LOC106294790, LOC106294804, LOC106294868, LOC106295000, LOC106295015, LOC106295057, LOC106295118, LOC106295207, LOC106295210, LOC106295276, LOC106295327, LOC106295547, LOC106295596, LOC106295669, LOC106295685, LOC106295802, LOC106295842, LOC106295854, LOC106296383, LOC106296409, LOC106296523, LOC106296613, LOC106296657, LOC106296703, LOC106296727, LOC106296755, LOC106297001, LOC106297040, LOC106297618, LOC106298350, LOC106298351, LOC106298452, LOC106298579, LOC106298602, LOC106298676, LOC106298761, LOC106299026, LOC106299126, LOC106299376, LOC106299467, LOC106299615, LOC106300229, LOC106300232, LOC106300263, LOC106300273, LOC106300293, LOC106300401, LOC106300470, LOC106300535, LOC106300621, LOC106300887, LOC106300897, LOC106300911, LOC106300915, LOC106301221, LOC106301297, LOC106301298, LOC106301364, LOC106301600, LOC106301627, LOC106301745, LOC106301832, LOC106301877, LOC106301886, LOC106301951, LOC106302000, LOC106302061, LOC106302258, LOC106303507, LOC106303527, LOC106303566, LOC106303577, LOC106303829, LOC106303882, LOC106303886, LOC106304003, LOC106304061, LOC106304187, LOC106304295, LOC106304317, LOC106304577, LOC106304652, LOC106304674, LOC106305124, LOC106305308, LOC106305486, LOC106305989, LOC106306027, LOC106306075, LOC106306138, LOC106306142, LOC106306176, LOC106306330, LOC106306334, LOC106306342, LOC106306583, LOC106306642, LOC106306716, LOC106306804, LOC106306875, LOC106306931, LOC106306932, LOC106306970, LOC106306984, LOC106307035, LOC106307041, LOC106307255, LOC106307590, LOC106307934, LOC106307955, LOC106308013, LOC106308014, LOC106308117, LOC106308242, LOC106308267, LOC106308323, LOC106309720, LOC106309925, LOC106310013, LOC106310149, LOC106310202, LOC106310383, LOC106310477, LOC106310505, LOC106310514, LOC106310521, LOC106310609, LOC106310641, LOC106310680, LOC106310700, LOC106310763, LOC106310817, LOC106311568, LOC106311734, LOC106311870, LOC106311895, LOC106311944, LOC106311980, LOC106311991, LOC106312034, LOC106312043, LOC106312266, LOC106312417, LOC106312574, LOC106312703, LOC106312732, LOC106312838, LOC106312920, LOC106312936, LOC106313181, LOC106313324, LOC106313365, LOC106313703, LOC106313881, LOC106314508, LOC106315266, LOC106315463, LOC106315670, LOC106315709, LOC106315759, LOC106315781, LOC106315823, LOC106315933, LOC106316139, LOC106316143, LOC106316203, LOC106316332, LOC106316388, LOC106316397, LOC106316480, LOC106316545, LOC106316729, LOC106316735, LOC106316749, LOC106316836, LOC106316857, LOC106316945, LOC106316983, LOC106317031, LOC106317055, LOC106317084, LOC106318118, LOC106318144, LOC106318212, LOC106318630, LOC106318836, LOC106318844, LOC106318940, LOC106318944, LOC106319164, LOC106319198, LOC106319276, LOC106319363, LOC106319443, LOC106319473, LOC106319552, LOC106319665, LOC106319699, LOC106319775, LOC106319784, LOC106320069, LOC106320546, LOC106320564, LOC106320618, LOC106320738, LOC106320967, LOC106322443, LOC106322762, LOC106323048, LOC106323080, LOC106323645, LOC106323922, LOC106324059, LOC106324629, LOC106324757, LOC106324853, LOC106324953, LOC106324994, LOC106325035, LOC106325045, LOC106325208, LOC106325287, LOC106325320, LOC106325486, LOC106325576, LOC106325668, LOC106325793, LOC106325938, LOC106325942, LOC106325995, LOC106326022, LOC106326445, LOC106326533, LOC106326554, LOC106326619, LOC106327318, LOC106327347, LOC106327357, LOC106327383, LOC106327422, LOC106327493, LOC106327779, LOC106327894, LOC106327926, LOC106327984, LOC106328411, LOC106328442, LOC106328566, LOC106328771, LOC106328833, LOC106328988, LOC106328998, LOC106329095, LOC106329163, LOC106329208, LOC106329249, LOC106329274, LOC106329295, LOC106329337, LOC106329455, LOC106331255, LOC106331478, LOC106331608, LOC106331725, LOC106331925, LOC106332083, LOC106332273, LOC106332346, LOC106332377, LOC106332488, LOC106332575, LOC106333230, LOC106333365, LOC106333427, LOC106333453, LOC106333802, LOC106334002, LOC106334066, LOC106334133, LOC106334617, LOC106334618, LOC106334713, LOC106334950, LOC106335222, LOC106335392, LOC106335431, LOC106335493, LOC106335507, LOC106335633, LOC106335814, LOC106335970, LOC106336054, LOC106336115, LOC106336139, LOC106336566, LOC106336666, LOC106336820, LOC106336916, LOC106337498, LOC106337828, LOC106337881, LOC106338829, LOC106339355, LOC106339724, LOC106339733, LOC106340117, LOC106340501, LOC106340527, LOC106340613, LOC106340709, LOC106340799, LOC106340829, LOC106340906, LOC106340956, LOC106340958, LOC106341002, LOC106341136, LOC106341219, LOC106341369, LOC106341855, LOC106342001, LOC106342315, LOC106342457, LOC106342490, LOC106342526, LOC106342548, LOC106342679, LOC106342684, LOC106342686, LOC106342708, LOC106342871, LOC106342882, LOC106342923, LOC106343075, LOC106343119, LOC106343131, LOC106343158, LOC106343216, LOC106343239, LOC106343370, LOC106343444, LOC106343471, LOC106343571, LOC106343689, LOC106343751, LOC106343768, LOC106343789, LOC106343796, LOC106343856, LOC106343868, LOC106343905, LOC106344020, LOC106344092, LOC106344313, LOC106344328
Oryza sativa Japonica Group genes: CPK13, CPK5, RBOHE, RBOHF